One subsystem of Pseudomonas_chlororaphis_subsp__chlororaphis_GP72_SEED_model (auz107/DS_Lab), a genome-scale metabolic model of Pseudomonas chlororaphis: 3 reactions and 1 gene.
The model file names no subsystems; reactions are grouped by the subsystem or pathway that their identifiers have in BiGG, VMH, KEGG or MetaCyc, so a group may be only a fragment of its pathway.

1. salicylate,NADH:oxygen oxidoreductase, EC 1.14.13.1
   2 H+ + NADH + 4-Hydroxymethylsalicylate + O2 → H2O + CO2 + NAD + 4-Hydroxymethylcatechol  (cytosol_0)
   Genes: kb|g.24349.CDS.2568

2. salicylate,NADH:oxygen oxidoreductase, EC 1.14.13.1
   2 H+ + m-Cresotic acid + NADH + O2 → H2O + CO2 + NAD + 4-Methylcatechol  (cytosol_0)
   Genes: kb|g.24349.CDS.2568

3. salicylate,NADH:oxygen oxidoreductase, EC 1.14.13.1
   2 H+ + NADH + 3-Methylsalicylate + O2 → 3-Methylcatechol + NAD + H2O + CO2  (cytosol_0)
   Genes: kb|g.24349.CDS.2568

Subsystem: Naphthalene degradation